A KEGG organism pathway
Organism: Agromyces marinus (Prokaryotes > Bacteria > Actinomycetota > Agromyces)
Derived from the reference map by orthology, which does not show that the pathway is active here.
Only part of this genome's gene assignments is listed here.

Reaction sequence 1:
Step 1: Acetyl-CoA + Oxaloacetate <=> Citrate. Citrate + CoA <=> Acetyl-CoA + H2O + Oxaloacetate (R00351, EC 2.3.3.1, 2.3.3.5). Catalysed by citrate synthase: gltA2 (DSM26151_19740); 2-methylcitrate synthase: gltA (DSM26151_01860).
Step 2: Citrate <=> Isocitrate. Citrate <=> cis-Aconitate + H2O (R01325, EC 4.2.1.3). Catalysed by aconitate hydratase A / 2-methylisocitrate dehydratase: acnA (DSM26151_16760). Then: Isocitrate <=> cis-Aconitate + H2O (R01900, EC 4.2.1.3). Catalysed by aconitate hydratase A / 2-methylisocitrate dehydratase: acnA. Alternatively: Citrate <=> Isocitrate (R01324, EC 4.2.1.3). Catalysed by aconitate hydratase A / 2-methylisocitrate dehydratase: acnA.
Step 3: Isocitrate => 2-Oxoglutarate. Isocitrate + NADP+ <=> Oxalosuccinate + NADPH + H+ (R01899, EC 1.1.1.42). Catalysed by isocitrate dehydrogenase: icd (DSM26151_22520). Then: Oxalosuccinate <=> 2-Oxoglutarate + CO2 (R00268, EC 1.1.1.42). Catalysed by isocitrate dehydrogenase: icd. Alternatively: Isocitrate + NADP+ <=> 2-Oxoglutarate + CO2 + NADPH + H+ (R00267, EC 1.1.1.42). Catalysed by isocitrate dehydrogenase: icd.
Step 4: 2-Oxoglutarate + Enzyme N6-(lipoyl)lysine => [Dihydrolipoyllysine-residue succinyltransferase] S-succinyldihydrolipoyllysine. 2-Oxoglutarate + Thiamin diphosphate <=> 3-Carboxy-1-hydroxypropyl-ThPP + CO2 (R00621, EC 1.2.4.2). Catalysed by multifunctional 2-oxoglutarate metabolism enzyme: kgd (DSM26151_09670). Then: 3-Carboxy-1-hydroxypropyl-ThPP + Enzyme N6-(lipoyl)lysine <=> [Dihydrolipoyllysine-residue succinyltransferase] S-succinyldihydrolipoyllysine + Thiamin diphosphate (R03316, EC 1.2.4.2). Catalysed by multifunctional 2-oxoglutarate metabolism enzyme: kgd. Alternatively: 2-Oxoglutarate + Enzyme N6-(lipoyl)lysine <=> [Dihydrolipoyllysine-residue succinyltransferase] S-succinyldihydrolipoyllysine + CO2 (R01700, EC 1.2.4.2). Catalysed by multifunctional 2-oxoglutarate metabolism enzyme: kgd.
Step 5: [Dihydrolipoyllysine-residue succinyltransferase] S-succinyldihydrolipoyllysine <=> Succinyl-CoA + Enzyme N6-(dihydrolipoyl)lysine. Succinyl-CoA + Enzyme N6-(dihydrolipoyl)lysine <=> CoA + [Dihydrolipoyllysine-residue succinyltransferase] S-succinyldihydrolipoyllysine (R02570, EC 2.3.1.61). Catalysed by multifunctional 2-oxoglutarate metabolism enzyme: kgd.
Step 6: Enzyme N6-(dihydrolipoyl)lysine <=> Enzyme N6-(lipoyl)lysine. Enzyme N6-(dihydrolipoyl)lysine + NAD+ <=> Enzyme N6-(lipoyl)lysine + NADH + H+ (R07618, EC 1.8.1.4). Catalysed by dihydrolipoyl dehydrogenase: DSM26151_14260.
Step 7: Succinyl-CoA <=> Succinate. ATP + Succinate + CoA <=> ADP + Orthophosphate + Succinyl-CoA (R00405, EC 6.2.1.5). Catalysed by succinyl-CoA synthetase alpha subunit: sucD (DSM26151_22770); succinyl-CoA synthetase beta subunit: sucC (DSM26151_22780).
Step 8: Succinate <=> Fumarate. Quinone + Succinate <=> Hydroquinone + Fumarate (R02164, EC 1.3.5.1). Catalysed by succinate dehydrogenase flavoprotein subunit: sdhA_1 (DSM26151_05480), sdhA_2 (DSM26151_08560); succinate dehydrogenase iron-sulfur subunit: sdhB (DSM26151_08550); succinate dehydrogenase cytochrome b subunit: sdhC (DSM26151_08580).
Step 9: Fumarate <=> (S)-Malate. (S)-Malate <=> Fumarate + H2O (R01082, EC 4.2.1.2). Catalysed by fumarate hydratase, class II: fumC (DSM26151_20270).
Step 10: (S)-Malate => Oxaloacetate. (S)-Malate + NAD+ <=> Oxaloacetate + NADH + H+ (R00342, EC 1.1.1.37). Catalysed by malate dehydrogenase: mdh (DSM26151_24630). Alternatively: (S)-Malate + Quinone <=> Oxaloacetate + Hydroquinone (R00361, EC 1.1.5.4). Catalysed by malate dehydrogenase (quinone): mqo (DSM26151_07630).

Reaction sequence 2:
Step 1: Pyruvate + Thiamin diphosphate => 2-(alpha-Hydroxyethyl)thiamine diphosphate. Pyruvate + Thiamin diphosphate <=> 2-(alpha-Hydroxyethyl)thiamine diphosphate + CO2 (R00014, EC 1.2.4.1). Catalysed by pyruvate dehydrogenase E1 component: aceE (DSM26151_14080).
Step 2: 2-(alpha-Hydroxyethyl)thiamine diphosphate + Enzyme N6-(lipoyl)lysine <=> [Dihydrolipoyllysine-residue acetyltransferase] S-acetyldihydrolipoyllysine + Thiamin diphosphate (R03270, EC 1.2.4.1). Catalysed by pyruvate dehydrogenase E1 component: aceE.
Step 3: [Dihydrolipoyllysine-residue acetyltransferase] S-acetyldihydrolipoyllysine <=> Acetyl-CoA + Enzyme N6-(dihydrolipoyl)lysine. Acetyl-CoA + Enzyme N6-(dihydrolipoyl)lysine <=> CoA + [Dihydrolipoyllysine-residue acetyltransferase] S-acetyldihydrolipoyllysine (R02569, EC 2.3.1.12). Catalysed by pyruvate dehydrogenase E2 component (dihydrolipoyllysine-residue acetyltransferase): DSM26151_14250.
* Alternative to steps 1-3: Pyruvate => Acetyl-CoA. Pyruvate + CoA + NAD+ <=> Acetyl-CoA + CO2 + NADH + H+ (R00209, EC 1.2.1.104). Catalysed by pyruvate dehydrogenase E1 component: aceE; dihydrolipoyl dehydrogenase: DSM26151_14260; pyruvate dehydrogenase E2 component (dihydrolipoyllysine-residue acetyltransferase): DSM26151_14250.
Step 4: Enzyme N6-(dihydrolipoyl)lysine <=> Enzyme N6-(lipoyl)lysine. Reaction R07618 (DSM26151_14260), as in step 6 of reaction sequence 1.

Further reactions:
* Oxaloacetate => Phosphoenolpyruvate. GTP + Oxaloacetate <=> GDP + Phosphoenolpyruvate + CO2 (R00431, EC 4.1.1.32). Catalysed by phosphoenolpyruvate carboxykinase (GTP): pckG (DSM26151_08340).
* Oxaloacetate => Phosphoenolpyruvate. ITP + Oxaloacetate <=> IDP + Phosphoenolpyruvate + CO2 (R00726, EC 4.1.1.32). Catalysed by phosphoenolpyruvate carboxykinase (GTP): pckG.
* Pyruvate => Oxaloacetate. ATP + Pyruvate + HCO3- <=> ADP + Orthophosphate + Oxaloacetate (R00344, EC 6.4.1.1). Catalysed by pyruvate carboxylase: pycA (DSM26151_12860).

Name of this pathway: Citrate cycle (TCA cycle) - Agromyces marinus
KEGG pathway amau00020
Class: Metabolism > Carbohydrate metabolism

The citrate cycle (TCA cycle, Krebs cycle) is an important aerobic pathway for the final steps of the oxidation of carbohydrates and fatty acids. The cycle starts with acetyl-CoA, the activated form of acetate, derived from glycolysis and pyruvate oxidation for carbohydrates and from beta oxidation of fatty acids. The two-carbon acetyl group in acetyl-CoA is transferred to the four-carbon compound of oxaloacetate to form the six-carbon compound of citrate. In a series of reactions two carbons in citrate are oxidized to CO2 and the reaction pathway supplies NADH for use in the oxidative phosphorylation and other metabolic processes. The pathway also supplies important precursor metabolites including 2-oxoglutarate. At the end of the cycle the remaining four-carbon part is transformed back to oxaloacetate. According to the genome sequence data, many organisms seem to lack genes for the full cycle, but contain genes for specific segments.

Modules complete in this genome:
* Citrate cycle, first carbon oxidation, oxaloacetate => 2-oxoglutarate (M00010)
* Citrate cycle, second carbon oxidation, 2-oxoglutarate => oxaloacetate (M00011)
* Gluconeogenesis, oxaloacetate => fructose-6P (M00003)
* Citrate cycle (TCA cycle, Krebs cycle) (M00009)
* Pyruvate oxidation, pyruvate => acetyl-CoA (M00307)
* Methylcitrate cycle (M00982)
